One subsystem of EMBL GEMs Nitrococcus mobilis Nb 231, a genome-scale metabolic model of Nitrococcus mobilis Nb 231: 37 reactions and 35 genes.
The model file names no subsystems; reactions are grouped by the subsystem or pathway that their identifiers have in BiGG, VMH, KEGG or MetaCyc, so a group may be only a fragment of its pathway.

1. Acetylornithine deacetylase, EC 3.5.1.16
   N2-Acetyl-L-ornithine + H2O => Acetate + Ornithine  (cytosol)
   Genes: WP_005003350.1

2. Ornithine carbamoyltransferase, EC 2.1.3.3
   Carbamoyl phosphate + Ornithine <=> L-Citrulline + H+ + Phosphate  (cytosol)
   Genes: WP_004998855.1

3. Argininosuccinate synthase, EC 6.3.4.5
   L-Aspartate + ATP + L-Citrulline => AMP + N(omega)-(L-Arginino)succinate + H+ + Diphosphate  (cytosol)
   Genes: WP_005002841.1

4. Argininosuccinate lyase, EC 4.3.2.1
   N(omega)-(L-Arginino)succinate <=> L-Arginine + Fumarate  (cytosol)
   Genes: WP_005002552.1

5. Arginine decarboxylase, EC 4.1.1.19
   L-Arginine + H+ => Agmatine + CO2  (cytosol)
   Genes: WP_005001661.1

6. Agmatinase, EC 3.5.3.11
   Agmatine + H2O => Putrescine + Urea  (cytosol)
   Genes: WP_005000956.1

7. Putrescine Transaminase, EC 2.6.1.82
   2-Oxoglutarate + Putrescine => 4-Aminobutanal + L-Glutamate  (cytosol)
   Genes: WP_005002617.1 or WP_005003932.1 or WP_005005149.1

8. Aminobutyraldehyde dehydrogenase, EC 1.2.1.3
   4-Aminobutanal + H2O + NAD+ => 4-Aminobutanoate + 2 H+ + NADH  (cytosol)
   Genes: WP_005004742.1

9. 4-aminobutyrate transaminase, EC 2.6.1.19
   4-Aminobutanoate + 2-Oxoglutarate => L-Glutamate + Succinic semialdehyde  (cytosol)
   Genes: WP_004998856.1 or WP_005005149.1

10. N-acetylglutamate synthase, EC 2.3.1.1
   Acetyl-CoA + L-Glutamate => N-Acetyl-L-glutamate + CoA + H+  (cytosol)
   Genes: WP_005000398.1 or WP_005003353.1

11. Acetylglutamate kinase, EC 2.7.2.8
   N-Acetyl-L-glutamate + ATP => N-Acetyl-L-glutamyl 5-phosphate + ADP  (cytosol)
   Genes: WP_005002581.1

12. N-acetyl-g-glutamyl-phosphate reductase, EC 1.2.1.38
   N-Acetyl-L-glutamate 5-semialdehyde + NADP+ + Phosphate <=> N-Acetyl-L-glutamyl 5-phosphate + H+ + NADPH  (cytosol)
   Genes: WP_005001548.1

13. Acetylornithine transaminase, EC 2.6.1.11
   N2-Acetyl-L-ornithine + 2-Oxoglutarate <=> N-Acetyl-L-glutamate 5-semialdehyde + L-Glutamate  (cytosol)
   Genes: WP_004998856.1 or WP_005000382.1 or WP_005002617.1

14. Glutamate 5-kinase, EC 2.7.2.11
   ATP + L-Glutamate => ADP + L-Glutamate 5-phosphate  (cytosol)
   Genes: WP_004999936.1

15. Glutamate-5-semialdehyde dehydrogenase, EC 1.2.1.41
   L-Glutamate 5-phosphate + H+ + NADPH => L-Glutamate 5-semialdehyde + NADP+ + Phosphate  (cytosol)
   Genes: WP_005000495.1

16. L-glutamate 5-semialdehyde dehydratase (spontaneous)
   L-Glutamate 5-semialdehyde => 1-Pyrroline-5-carboxylate + H+ + H2O  (cytosol)
   Genes: none (spontaneous)

17. 1-pyrroline-5-carboxylate dehydrogenase, EC 1.5.1.12
   1-Pyrroline-5-carboxylate + 2 H2O + NAD+ => L-Glutamate + H+ + NADH  (cytosol)
   Genes: WP_004998696.1

18. 2-keto-4-methylthiobutyrate transamination, EC 2.6.1.5, 2.6.1.57
   L-Glutamate + 2-keto-4-methylthiobutyrate => 2-Oxoglutarate + L-Methionine  (cytosol)
   Genes: WP_005004838.1

19. Ornithine transaminase, EC 2.6.1.13
   2-Oxoglutarate + Ornithine => L-Glutamate + L-Glutamate 5-semialdehyde  (cytosol)
   Genes: WP_005003932.1

20. Succinylornithine transaminase, EC 2.6.1.81
   2-Oxoglutarate + N2-Succinyl-L-ornithine => L-Glutamate + N2-Succinyl-L-glutamate 5-semialdehyde  (cytosol)
   Genes: WP_005000382.1 or WP_005000384.1

21. Succinylglutamic semialdehyde dehydrogenase, EC 1.2.1.71
   H2O + NAD+ + N2-Succinyl-L-glutamate 5-semialdehyde => 2 H+ + NADH + N2-Succinyl-L-glutamate  (cytosol)
   Genes: WP_040661879.1

22. Succinylglutamate desuccinylase, EC 3.5.1.96
   H2O + N2-Succinyl-L-glutamate => L-Glutamate + Succinate  (cytosol)

23. Pyrroline-5-carboxylate reductase, EC 1.5.1.2
   1-Pyrroline-5-carboxylate + 2 H+ + NADPH => NADP+ + L-Proline  (cytosol)
   Genes: WP_005003398.1

24. Proline dehydrogenase, EC 1.5.99.8
   FAD + L-Proline => 1-Pyrroline-5-carboxylate + FADH2 + H+  (cytosol)
   Genes: WP_004998696.1

25. Succinate-semialdehyde dehydrogenase (NAD), EC 1.2.1.24
   H2O + NAD+ + Succinic semialdehyde => 2 H+ + NADH + Succinate  (cytosol)
   Genes: WP_005001873.1 or WP_005005150.1

26. Succinate-semialdehyde dehydrogenase (NADP), EC 1.2.1.79
   H2O + NADP+ + Succinic semialdehyde => 2 H+ + NADPH + Succinate  (cytosol)
   Genes: WP_005001873.1 or WP_005005150.1

27. Spermidine synthase, EC 2.5.1.16
   S-Adenosylmethioninamine + Putrescine => 5-Methylthioadenosine + H+ + Spermidine  (cytosol)
   Genes: WP_005001662.1

28. 5  methylthioadenosine phosphorylase, EC 2.4.2.28
   5-Methylthioadenosine + Phosphate => Adenine + 5-Methylthio-5-deoxy-D-ribose 1-phosphate  (cytosol)
   Genes: WP_005000983.1

29. 5-methylthioribose-1-phosphate isomerase, EC 5.3.1.23
   5-Methylthio-5-deoxy-D-ribose 1-phosphate <=> 5-Methylthio-5-deoxy-D-ribulose 1-phosphate  (cytosol)
   Genes: WP_005004604.1

30. 5-Methylthio-5-deoxy-D-ribulose 1-phosphate dehydratase, EC 4.2.1.109
   5-Methylthio-5-deoxy-D-ribulose 1-phosphate => H2O + 2,3-diketo-5-methylthio-1-phosphopentane  (cytosol)

31. 2 3 diketo 5 methylthio 1 phosphopentane degradation reaction
   3 H2O + 2,3-diketo-5-methylthio-1-phosphopentane => Formate + 6 H+ + Phosphate + 2-keto-4-methylthiobutyrate  (cytosol)

32. Arginine succinyltransferase, EC 2.3.1.109
   L-Arginine + Succinyl-CoA => CoA + H+ + N2-Succinyl-L-arginine  (cytosol)
   Genes: WP_040661721.1

33. Succinylarginine dihydrolase, EC 3.5.3.23
   2 H+ + 2 H2O + N2-Succinyl-L-arginine => CO2 + 2 Ammonium + N2-Succinyl-L-ornithine  (cytosol)
   Genes: WP_005000382.1 or WP_005000384.1

34. Adenosylmethionine decarboxylase, EC 4.1.1.50
   S-Adenosyl-L-methionine + H+ => S-Adenosylmethioninamine + CO2  (cytosol)
   Genes: WP_005002855.1

35. Aminopeptidase (pro-gly)
   H2O + L-Prolinylglycine => Glycine + L-Proline  (cytosol)
   Genes: WP_004999170.1 or WP_005000343.1 or WP_005004258.1

36. Arginine decarboxylase, EC 4.1.1.19
   L-Arginine + H+ => Agmatine + CO2  (periplasm)
   Genes: WP_005001661.1

37. Carbamoyl-phosphate synthase (glutamine-hydrolysing), EC 6.3.5.5
   2 ATP + L-Glutamine + H2O + Bicarbonate => 2 ADP + Carbamoyl phosphate + L-Glutamate + 2 H+ + Phosphate  (cytosol)
   Genes: WP_004999863.1 or WP_004999864.1 or (WP_004999863.1 and WP_004999864.1)

Subsystem: Arginine and proline metabolism